MapMan bin: Cell cycle organisation > cell cycle control > cyclin-dependent regulation > cyclin activities > cyclin (CYCD)
Species: Phyllostachys edulis
Database: MapMan bin assignment (PLAZA 5.0)
Identifier: 13.1.1.1.4
Parent bin: Cell cycle organisation > cell cycle control > cyclin-dependent regulation > cyclin activities

Genes assigned to this bin (30):
- PH02Gene24302
- PH02Gene07957
- PH02Gene15833
- PH02Gene01190
- PH02Gene33070
- PH02Gene41784
- PH02Gene08554
- PH02Gene24350
- PH02Gene27937
- PH02Gene13501
- PH02Gene28517
- PH02Gene30474
- PH02Gene10755
- PH02Gene22983
- PH02Gene27935
- PH02Gene27936
- PH02Gene27422
- PH02Gene11900
- PH02Gene01286
- PH02Gene03455
- PH02Gene13845
- PH02Gene10625
- PH02Gene18100
- PH02Gene46436
- PH02Gene23789
- PH02Gene34712
- PH02Gene36726
- PH02Gene07025
- PH02Gene27933
- PH02Gene38666
